# RNA processing > pre-mRNA splicing > U2-type-intron-specific major spliceosome > U1 small nuclear ribonucleoprotein particle (snRNP) > accessory protein activities > pre-mRNA-processing protein (PRP40A/B)

Organism: Calamus simplicifolius
Source: MapMan bin assignment (PLAZA 5.0)

Genes assigned to this bin (2):
- CALSI_Maker00000445
- CALSI_Maker00021841

Identifier: 16.2.1.1.5.4
Parent bin: RNA processing > pre-mRNA splicing > U2-type-intron-specific major spliceosome > U1 small nuclear ribonucleoprotein particle (snRNP) > accessory protein activities
